Phosphatidylglycerol biosynthesis in Cognatiyoonia sediminum

Class: Phospholipid metabolism. Proteins placed by automatic annotation (unreviewed entries).

Sub-pathway: phosphatidylglycerol from CDP-diacylglycerol
Step 2 of 2: phosphatidylglycerophosphatase (EC 3.1.3.27). Genes: SAMN05444003_0607 (A0A1M5M2I0)
  a 1,2-diacyl-sn-glycero-3-phospho-(1'-sn-glycero-3'-phosphate) + H2O = a 1,2-diacyl-sn-glycero-3-phospho-(1'-sn-glycerol) + phosphate [RHEA:33751]
